Pyruvate metabolism in Barnesiella viscericola DSM 18177
Subsystem of AGORA2 Barnesiella viscericola DSM 18177, a genome-scale metabolic model of Barnesiella viscericola DSM 18177, version 2.01. It holds 7 reactions and 8 genes.

- Aminoacetaldehyde + Water + Nicotinamide adenine dinucleotide <=> Glycine + 2 proton + Nicotinamide adenine dinucleotide - reduced in the cytosol. aldehyde dehydrogenase (aminoacetaldehyde, nad[c]) (EC 1.2.1.3), encoded by BARVI_RS04825 or BARVI_RS02380. MetaNetX MNXR27865.
- Acetate + ATP <=> Acetyl phosphate + ADP in the cytosol. acetate kinase (EC 2.7.2.1), encoded by BARVI_RS09760. MetaNetX MNXR390.
- Acetyl-CoA + hydrogenphosphate <=> Acetyl phosphate + Coenzyme A in the cytosol. phosphotransacetylase (EC 2.3.1.8), encoded by pta. MetaNetX MNXR4502.
- L-malate + Nicotinamide adenine dinucleotide phosphate => Carbon dioxide + Nicotinamide adenine dinucleotide phosphate - reduced + Pyruvate in the cytosol. Malic Enzyme (NADP) (EC 1.1.1.40), encoded by BARVI_RS12590. Rhea 18256; KEGG R00216; MetaNetX MNXR101443.
- Acetyl-CoA + Carbon dioxide + Reduced ferredoxin <=> Coenzyme A + Oxidized ferredoxin + proton + Pyruvate in the cytosol. Pyruvate-flavodoxin oxidoreductase (EC 1.2.7.-) (EC 1.2.7.1), encoded by nifJ. MetaNetX MNXR84837.
- Dihydroxyacetone phosphate => methylglyoxal + hydrogenphosphate in the cytosol. Methylglyoxal Synthase (EC 4.2.3.3), encoded by BARVI_RS01010. Rhea 17940; KEGG R01016; MetaNetX MNXR101551.
- Reduced glutathione + methylglyoxal => (R)-S-lactoylglutathionate(1-) in the cytosol. Lactoylglutathione Lyase (EC 4.4.1.5), encoded by BARVI_RS01175. Rhea 19072; KEGG R02530; MetaNetX MNXR100355.